Carbohydrate metabolism > nucleotide sugar biosynthesis > UDP-D-galacturonic acid biosynthesis
Physcomitrium patens, MapMan bin assignment (PLAZA 5.0)

Identifier: 3.13.4
Parent bin: Carbohydrate metabolism > nucleotide sugar biosynthesis
Child terms with annotated genes: Carbohydrate metabolism > nucleotide sugar biosynthesis > UDP-D-galacturonic acid biosynthesis > UDP-D-glucuronic acid 4-epimerase (10); Carbohydrate metabolism > nucleotide sugar biosynthesis > UDP-D-galacturonic acid biosynthesis > salvage biosynthesis (1)

Carbohydrate metabolism > nucleotide sugar biosynthesis > UDP-D-galacturonic acid biosynthesis > UDP-D-glucuronic acid 4-epimerase (10):
- LOC112289571 (UDP-glucuronate 4-epimerase 2-like)
- LOC112281899 (UDP-glucuronate 4-epimerase 1)
- LOC112288709 (UDP-glucuronate 4-epimerase 1)
- LOC112289559 (UDP-glucuronate 4-epimerase 1)
- LOC112285775 (UDP-glucuronate 4-epimerase 1)
- LOC112290445 (UDP-glucuronate 4-epimerase 1)
- LOC112284961 (UDP-glucuronate 4-epimerase 1)
- Pp3c4_21280
- LOC112278819 (UDP-glucuronate 4-epimerase 1)
- Pp3c1_8090

Carbohydrate metabolism > nucleotide sugar biosynthesis > UDP-D-galacturonic acid biosynthesis > salvage biosynthesis (1):
LOC112275476
